# KEGG_PHOSPHOLIPASE_C

Organism: Populus trichocarpa
Source: PlantGSEA

phospholipase C

Genes (7):
Potri.001G250500 Potri.001G275500 Potri.009G045100 Potri.009G069900 Potri.012G099300 Potri.013G073600 Potri.015G097900
